Organism: Carpinus fangiana
Source: MapMan bin assignment (PLAZA 5.0)

Component COX5b (2):
Cfa002015, Cfa013177

Component COX5c (2):
Cfa005793, Cfa007397

Component COX6a (1):
Cfa006798

Component COX6b (1):
Cfa018026

MapMan bin: Cellular respiration > oxidative phosphorylation > cytochrome c oxidase complex > core components
Identifier: 2.4.5.1
Parent bin: Cellular respiration > oxidative phosphorylation > cytochrome c oxidase complex
Child terms with annotated genes: Cellular respiration > oxidative phosphorylation > cytochrome c oxidase complex > core components > component COX5b (2); Cellular respiration > oxidative phosphorylation > cytochrome c oxidase complex > core components > component COX5c (2); Cellular respiration > oxidative phosphorylation > cytochrome c oxidase complex > core components > component COX6a (1); Cellular respiration > oxidative phosphorylation > cytochrome c oxidase complex > core components > component COX6b (1)
